Agmatine biosynthesis in Providencia sneebia DSM 19967

Class: Amine and polyamine biosynthesis. Proteins placed by automatic annotation (unreviewed entries).

Sub-pathway: agmatine from L-arginine
Step 1 of 1: arginine decarboxylase (EC 4.1.1.19). Genes: speA (OO7_13404, K8W5U9)
  L-arginine + H(+) = agmatine + CO2 [RHEA:17641]
